A KEGG organism pathway
Organism: Microlunatus phosphovorus (Prokaryotes > Bacteria > Actinomycetota > Microlunatus)
Derived from the reference map by orthology, which does not show that the pathway is active here.

Genes
hsp18 (MLP_05250): HSP20 family protein [K13993]

This pathway is Protein processing in endoplasmic reticulum - Microlunatus phosphovorus.
KEGG pathway mph04141
Class: Genetic Information Processing > Folding, sorting and degradation
